Cellular respiration > oxidative phosphorylation > cytochrome c > cytochrome c protein
Manihot esculenta, MapMan bin assignment (MapMan store resource 540)

Identifier: 2.4.4.1
Parent bin: Cellular respiration > oxidative phosphorylation > cytochrome c

Genes assigned to this bin (3):
- manes.12g088200
- LOC110625302 (cytochrome c)
- LOC110618718 (cytochrome c)
